Lipooligosaccharide biosynthesis in Paraburkholderia panacisoli

Class: Bacterial outer membrane biogenesis. Proteins placed by automatic annotation (unreviewed entries).

Other members. Genes: FVF58_13025 (A0A5B0H9Y9)
